EMBL GEMs Vibrio nigripulchritudo SFn1: Aromatic Compounds Degradation, B Ketoadipate pathway
Organism: Vibrio nigripulchritudo SFn1
5 reactions and 2 genes.
The model file names no subsystems; reactions are grouped by the subsystem or pathway that their identifiers have in BiGG, VMH, KEGG or MetaCyc, so a group may be only a fragment of its pathway.

- O2 + 3,4-Dihydroxybenzoate -> 2 H+ + Cis,cis-Butadiene-1,2,4-tricarboxylate in the cytosol. Protocatechuate 3 4 dioxygenase (EC 1.13.11.3), no gene assigned.
- H+ + Cis,cis-Butadiene-1,2,4-tricarboxylate -> 4-Carboxymuconolactone in the cytosol. MUCCY kt (EC 5.5.1.2), no gene assigned.
- H+ + 4-Carboxymuconolactone -> CO2 + 5-Oxo-4,5-dihydrofuran-2-acetate in the cytosol. 4CMLCL kt (EC 4.1.1.44), no gene assigned.
- H2O + 5-Oxo-4,5-dihydrofuran-2-acetate -> H+ + 3-Oxoadipate in the cytosol. 3-oxoadipate enol-lactone hydrolase (EC 3.1.1.24), encoded by QMG91_RS06740 or WP_022551503.1.
- Succinyl-CoA + 3-Oxoadipate -> 3-Oxoadipyl-CoA + Succinate in the cytosol. 3-oxoadipate CoA-transferase (EC 2.8.3.6), no gene assigned.

Genes: QMG91_RS06740, WP_022551503.1